Organism: Vigna angularis

Inferred computationally, by protein orthology, from the curated rice pathway; names of forms and residue numbers follow that pathway's proteins.

Steps (the source gives no order):

Step 1. Localization of CP1
Outputs: Homologues of CP1
Location: extracellular region
Where:
  Homologues of CP1 = any of LOC108324482, LOC108338196

Step 2. Localization of DEX1
Outputs: Homologues of DEX1
Location: endoplasmic reticulum membrane
Where:
  Homologues of DEX1 = any of LR48_Vigan661s000500, LR48_Vigan661s000600

Step 3. Localization of DPW
Outputs: LOC108325586
Location: plastid

Genes (5): LOC108324482, LOC108325586, LOC108338196, LR48_Vigan661s000500, LR48_Vigan661s000600

These steps make up the pathway: Anther and pollen development
Plant Reactome R-VAN-8986768; GO: anther development (GO:0048653)

Parent pathway: Reproductive structure development